Organism: Actinomadura rubrisoli. Proteins placed by automatic annotation (unreviewed entries).

Sub-pathway: menaquinol from 1,4-dihydroxy-2-naphthoate
Step 1 of 2: 1,4-dihydroxy-2-naphthoate polyprenyltransferase (EC 2.5.1.74). Genes: menA (E1298_12420, A0A4R5BXP5)
  an all-trans-polyprenyl diphosphate + 1,4-dihydroxy-2-naphthoate + H(+) = a 2-demethylmenaquinol + CO2 + diphosphate [RHEA:26478]
Step 2 of 2: demethylmenaquinone methyltransferase (EC 2.1.1.163). Genes: menG (E1298_25495, A0A4R5B5U0)
  a 2-demethylmenaquinol + S-adenosyl-L-methionine = a menaquinol + S-adenosyl-L-homocysteine + H(+) [RHEA:42640]

Not placed at a step:
Member: 2-succinyl-5-enolpyruvyl-6-hydroxy-3-cyclohexene-1-carboxylic-acid synthase (EC 2.2.1.9). Genes: menD (E1298_42260, A0A4R4ZYR9)
  isochorismate + 2-oxoglutarate + H(+) = 5-enolpyruvoyl-6-hydroxy-2-succinyl-cyclohex-3-ene-1-carboxylate + CO2 [RHEA:25593]
Member: 1,4-dihydroxy-2-naphthoyl-CoA synthase (EC 4.1.3.36). Genes: menB (E1298_44685, A0A4R4ZTL4)
  2-succinylbenzoyl-CoA + H(+) = 1,4-dihydroxy-2-naphthoyl-CoA + H2O [RHEA:26562]
Other members. Genes: menC (E1298_13070, A0A4R5BW68)

Pathway: menaquinone biosynthesis (quinol/quinone metabolism) in Actinomadura rubrisoli.
